Folate transport and metabolism - Campylobacter devanensis
KEGG pathway cdev04981
Organism: Campylobacter devanensis (Prokaryotes > Bacteria > Campylobacterota > Campylobacter)
Derived from the reference map by orthology, which does not show that the pathway is active here.
Class: Organismal Systems > Digestive system

## Genes
- glyA (CIGN_0927): glycine hydroxymethyltransferase [K00600; EC 2.1.2.1]
- CIGN_0674: 5-formyltetrahydrofolate cyclo-ligase [K01934; EC 6.3.3.2]
